L-tryptophan degradation via kynurenine pathway in Fusarium circinatum

Class: Amino-acid degradation. Proteins placed by automatic annotation (unreviewed entries).

Sub-pathway: L-kynurenine from L-tryptophan
Step 2 of 2: arylformamidase (EC 3.5.1.9). Genes: FCIRC_5856 (A0A8H5TXZ3), FCIRC_6964 (A0A8H5X0F4)
  N-formyl-L-kynurenine + H2O = L-kynurenine + formate + H(+) [RHEA:13009]
